Pathway: Propanoate metabolism - Breoghania sp. L-A4
KEGG pathway brn00640
Organism: Breoghania sp. L-A4 (Prokaryotes > Bacteria > Alphaproteobacteria > Breoghania)
Derived from the reference map by orthology, which does not show that the pathway is active here.
Class: Metabolism > Carbohydrate metabolism

## Propanoyl-CoA metabolism, propanoyl-CoA => succinyl-CoA (module M00741, partly present)
(1) Propanoyl-CoA => (S)-Methylmalonyl-CoA. ATP + Propanoyl-CoA + HCO3- <=> ADP + Orthophosphate + (S)-Methylmalonyl-CoA (R01859, EC 6.4.1.3). Catalysed by propionyl-CoA carboxylase alpha subunit: D1F64_13335.
(2) (S)-Methylmalonyl-CoA <=> (R)-Methylmalonyl-CoA. (R)-Methylmalonyl-CoA <=> (S)-Methylmalonyl-CoA (R02765, EC 5.1.99.1). Catalysed by methylmalonyl-CoA/ethylmalonyl-CoA epimerase: mce (D1F64_10450).
(3) (R)-Methylmalonyl-CoA <=> Succinyl-CoA (R00833, EC 5.4.99.2). Catalysed by methylmalonyl-CoA mutase: D1F64_07295.

## Further reactions
* Propenoyl-CoA <=> 3-Hydroxypropionyl-CoA. 3-Hydroxypropionyl-CoA <=> Propenoyl-CoA + H2O (R03045, EC 4.2.1.17). Catalysed by enoyl-CoA hydratase: D1F64_01525; 3-hydroxyacyl-CoA dehydrogenase / enoyl-CoA hydratase / 3-hydroxybutyryl-CoA epimerase: D1F64_05870.
* 3-Oxopropanoate => Acetyl-CoA. 3-Oxopropanoate + CoA + NAD+ <=> Acetyl-CoA + CO2 + NADH + H+ (R00705, EC 1.2.1.18, 1.2.1.27). Catalysed by malonate-semialdehyde dehydrogenase (acetylating) / methylmalonate-semialdehyde dehydrogenase: mmsA (D1F64_08165).
* 3-Oxopropanoate => Acetyl-CoA. 3-Oxopropanoate + CoA + NADP+ <=> Acetyl-CoA + CO2 + NADPH + H+ (R00706, EC 1.2.1.18). Catalysed by malonate-semialdehyde dehydrogenase (acetylating) / methylmalonate-semialdehyde dehydrogenase: mmsA.
* (Z)-But-2-ene-1,2,3-tricarboxylate <=> (2S,3R)-3-Hydroxybutane-1,2,3-tricarboxylate. (2S,3R)-3-Hydroxybutane-1,2,3-tricarboxylate <=> (Z)-But-2-ene-1,2,3-tricarboxylate + H2O (R04425, EC 4.2.1.99). Catalysed by aconitate hydratase A / 2-methylisocitrate dehydratase: acnA (D1F64_01135).
* Propanoyl-CoA <=> Propionyladenylate. Propionyladenylate + CoA <=> AMP + Propanoyl-CoA (R00926, EC 6.2.1.1). Catalysed by acetyl-CoA synthetase: acs (D1F64_00260), D1F64_18960, D1F64_22800.
* Propionyladenylate <=> Propanoate. ATP + Propanoate <=> Diphosphate + Propionyladenylate (R01354, EC 6.2.1.1). Catalysed by acetyl-CoA synthetase: acs, D1F64_18960, D1F64_22800.
* Thiamin diphosphate + 2-Oxobutanoate => 2-(alpha-Hydroxypropyl)thiamine diphosphate. 2-Oxobutanoate + Thiamin diphosphate <=> 2-(alpha-Hydroxypropyl)thiamine diphosphate + CO2 (R10996, EC 1.2.4.4). Catalysed by 2-oxoisovalerate dehydrogenase E1 component: pdhA (D1F64_18965).
* 2-(alpha-Hydroxypropyl)thiamine diphosphate + Enzyme N6-(lipoyl)lysine <=> Enzyme N6-(S-propyldihydrolipoyl)lysine + Thiamin diphosphate (R10997, EC 1.2.4.4). Catalysed by 2-oxoisovalerate dehydrogenase E1 component: pdhA.
* Enzyme N6-(dihydrolipoyl)lysine => Enzyme N6-(lipoyl)lysine. Enzyme N6-(dihydrolipoyl)lysine + NAD+ <=> Enzyme N6-(lipoyl)lysine + NADH + H+ (R07618, EC 1.8.1.4). Catalysed by dihydrolipoyl dehydrogenase: D1F64_01900.
* Propanoate <=> Propanoyl phosphate. ATP + Propanoate <=> ADP + Propanoyl phosphate (R01353, EC 2.7.2.1). Catalysed by acetate kinase: D1F64_00990.
* Propenoyl-CoA => Propanoyl-CoA. Propanoyl-CoA + NADP+ <=> Propenoyl-CoA + NADPH + H+ (R00919, EC 1.3.1.-). Catalysed by acrylyl-CoA reductase (NADPH): D1F64_05155.
* 3-Oxopropanoate <=> beta-Alanine. L-Alanine + 3-Oxopropanoate <=> Pyruvate + beta-Alanine (R00907, EC 2.6.1.18). Catalysed by beta-alanine--pyruvate transaminase: D1F64_19115.
* Acetyl-CoA => Malonyl-CoA. ATP + Acetyl-CoA + HCO3- <=> ADP + Orthophosphate + Malonyl-CoA (R00742, EC 6.4.1.2). Catalysed by acetyl-CoA carboxylase, biotin carboxylase subunit: accC (D1F64_09685); acetyl-CoA carboxylase carboxyl transferase subunit alpha: D1F64_22695; acetyl-CoA carboxylase carboxyl transferase subunit beta: D1F64_01050; acetyl-CoA carboxylase biotin carboxyl carrier protein: D1F64_09690.
* Malonyl-CoA => Acetyl-CoA. Malonyl-CoA <=> Acetyl-CoA + CO2 (R00233, EC 4.1.1.9). Catalysed by malonyl-CoA decarboxylase: D1F64_03795.
* (S)-Methylmalonate semialdehyde => Propanoyl-CoA. (S)-Methylmalonate semialdehyde + CoA + NAD+ <=> Propanoyl-CoA + CO2 + NADH + H+ (R00935, EC 1.2.1.27). Catalysed by malonate-semialdehyde dehydrogenase (acetylating) / methylmalonate-semialdehyde dehydrogenase: mmsA.
* Succinate <=> Succinyl-CoA. ATP + Succinate + CoA <=> ADP + Orthophosphate + Succinyl-CoA (R00405, EC 6.2.1.5). Catalysed by succinyl-CoA synthetase alpha subunit: D1F64_01880, D1F64_14530; succinyl-CoA synthetase beta subunit: D1F64_01875, D1F64_14525.
* Glycerone phosphate => Methylglyoxal. Glycerone phosphate <=> Methylglyoxal + Orthophosphate (R01016, EC 4.2.3.3). Catalysed by methylglyoxal synthase: D1F64_03005.
